Organism: Streptomyces fodineus. Proteins placed by automatic annotation (unreviewed entries).

Member: valine dehydrogenase (NAD(+)) (EC 1.4.1.23). Genes: BFF78_22345 (A0A1D7YD06)
  L-valine + NAD(+) + H2O = 3-methyl-2-oxobutanoate + NH4(+) + NADH + H(+) [RHEA:30763]

Pathway: L-valine degradation (amino-acid degradation) in Streptomyces fodineus.
